RNA biosynthesis > RNA polymerase II-dependent transcription > transcription initiation > TFIIf basal transcription factor heterodimer > subunit alpha
Fragaria vesca, MapMan bin assignment (PLAZA 5.0)

Identifier: 15.3.3.4.1
Parent bin: RNA biosynthesis > RNA polymerase II-dependent transcription > transcription initiation > TFIIf basal transcription factor heterodimer

Genes assigned to this bin (3):
- FvH4_2g22070
- FvH4_3g01042
- FvH4_3g04782
